Organism: Methanothrix soehngenii GP6. Proteins placed by automatic annotation (unreviewed entries).

Sub-pathway: N(1)-(5-phospho-D-ribosyl)glycinamide from 5-phospho-alpha-D-ribose 1-diphosphate
Step 1 of 2: amidophosphoribosyltransferase (EC 2.4.2.14). Genes: purF (MCON_1206, F4C033)
  5-phospho-beta-D-ribosylamine + L-glutamate + diphosphate = 5-phospho-alpha-D-ribose 1-diphosphate + L-glutamine + H2O [RHEA:14905]
Step 2 of 2: phosphoribosylamine--glycine ligase (EC 6.3.4.13). Genes: purD (MCON_1872, F4BW30)
  5-phospho-beta-D-ribosylamine + glycine + ATP = N(1)-(5-phospho-beta-D-ribosyl)glycinamide + ADP + phosphate + H(+) [RHEA:17453]

Sub-pathway: N(2)-formyl-N(1)-(5-phospho-D-ribosyl)glycinamide from N(1)-(5-phospho-D-ribosyl)glycinamide (10-formyl THF route)
Step 1 of 1: phosphoribosylglycinamide formyltransferase 1 (EC 2.1.2.2). Genes: purN (MCON_2025, F4BWU5)
  N(1)-(5-phospho-beta-D-ribosyl)glycinamide + (6R)-10-formyltetrahydrofolate = N(2)-formyl-N(1)-(5-phospho-beta-D-ribosyl)glycinamide + (6S)-5,6,7,8-tetrahydrofolate + H(+) [RHEA:15053]

Sub-pathway: 5-amino-1-(5-phospho-D-ribosyl)imidazole from N(2)-formyl-N(1)-(5-phospho-D-ribosyl)glycinamide
Step 1 of 2: phosphoribosylformylglycinamidine synthase (EC 6.3.5.3). Genes: purL (MCON_0209, F4BUN1)
  N(2)-formyl-N(1)-(5-phospho-beta-D-ribosyl)glycinamide + L-glutamine + ATP + H2O = 2-formamido-N(1)-(5-O-phospho-beta-D-ribosyl)acetamidine + L-glutamate + ADP + phosphate + H(+) [RHEA:17129]
Step 1 of 2: phosphoribosylformylglycinamidine synthase (EC 6.3.5.3); glutaminase (EC 3.5.1.2). Genes: purQ (MCON_0208, F4BUN0)
  N(2)-formyl-N(1)-(5-phospho-beta-D-ribosyl)glycinamide + L-glutamine + ATP + H2O = 2-formamido-N(1)-(5-O-phospho-beta-D-ribosyl)acetamidine + L-glutamate + ADP + phosphate + H(+) [RHEA:17129]
  L-glutamine + H2O = L-glutamate + NH4(+) [RHEA:15889]
Step 2 of 2: phosphoribosylformylglycinamidine cyclo-ligase (EC 6.3.3.1). Genes: purM (MCON_1652, F4BU78)
  2-formamido-N(1)-(5-O-phospho-beta-D-ribosyl)acetamidine + ATP = 5-amino-1-(5-phospho-beta-D-ribosyl)imidazole + ADP + phosphate + H(+) [RHEA:23032]

Sub-pathway: 5-amino-1-(5-phospho-D-ribosyl)imidazole-4-carboxylate from 5-amino-1-(5-phospho-D-ribosyl)imidazole (N5-CAIR route)
Step 2 of 2: 5-(carboxyamino)imidazole ribonucleotide mutase (EC 5.4.99.18). Genes: purE (MCON_2643, F4BZI7)
  5-carboxyamino-1-(5-phospho-D-ribosyl)imidazole + H(+) = 5-amino-1-(5-phospho-D-ribosyl)imidazole-4-carboxylate [RHEA:13193]

Sub-pathway: 5-amino-1-(5-phospho-D-ribosyl)imidazole-4-carboxamide from 5-amino-1-(5-phospho-D-ribosyl)imidazole-4-carboxylate
Step 1 of 2: phosphoribosylaminoimidazolesuccinocarboxamide synthase (EC 6.3.2.6). Genes: purC (MCON_1441, F4BSY9)
  5-amino-1-(5-phospho-D-ribosyl)imidazole-4-carboxylate + L-aspartate + ATP = (2S)-2-[5-amino-1-(5-phospho-beta-D-ribosyl)imidazole-4-carboxamido]succinate + ADP + phosphate + 2 H(+) [RHEA:22628]
Step 2 of 2: adenylosuccinate lyase (EC 4.3.2.2). Genes: purB (MCON_2669, F4BZT2)
  N(6)-(1,2-dicarboxyethyl)-AMP = fumarate + AMP [RHEA:16853]
  (2S)-2-[5-amino-1-(5-phospho-beta-D-ribosyl)imidazole-4-carboxamido]succinate = 5-amino-1-(5-phospho-beta-D-ribosyl)imidazole-4-carboxamide + fumarate [RHEA:23920]

Sub-pathway: 5-formamido-1-(5-phospho-D-ribosyl)imidazole-4-carboxamide from 5-amino-1-(5-phospho-D-ribosyl)imidazole-4-carboxamide (formate route)
Step 1 of 1: formate--phosphoribosylaminoimidazolecarboxamide ligase (EC 6.3.4.23). Genes: purP (MCON_3207, F4BUB7)
  5-amino-1-(5-phospho-beta-D-ribosyl)imidazole-4-carboxamide + formate + ATP = 5-formamido-1-(5-phospho-D-ribosyl)imidazole-4-carboxamide + ADP + phosphate [RHEA:24836]

Sub-pathway: IMP from 5-formamido-1-(5-phospho-D-ribosyl)imidazole-4-carboxamide
Step 1 of 1: IMP cyclohydrolase (EC 3.5.4.10). Genes: purO (MCON_1471, F4BTC3)
  IMP + H2O = 5-formamido-1-(5-phospho-D-ribosyl)imidazole-4-carboxamide [RHEA:18445]

Pathway: IMP biosynthesis via de novo pathway (purine metabolism) in Methanothrix soehngenii GP6.
